Path2Models BMID000000140883: genome-scale metabolic model of Methanopyrus kandleri (strain AV19 / DSM 6324 / JCM 9639 / NBRC 100938)
Generated automatically from KEGG and MetaCyc with the SuBliMinaL Toolbox for the Path2Models project (PMID 24180668). The file also holds 551 placeholder transport steps without genes, one for each metabolite, which are not listed.

The model has 447 reactions, 1045 metabolites and 368 genes. Metabolites by compartment: intracellular 507, extracellular 505, biomass 33.
The model assigns no subsystems; reactions are grouped by the KEGG pathway of their KEGG reaction, so a group may be only a fragment of its pathway. Arrows are two-way because the pipeline did not curate directions.

Subsystems (reactions, genes):
- Purine metabolism: 56, 53
- Methane metabolism: 41, 82
- Pyrimidine metabolism: 37, 37
- Porphyrin and chlorophyll metabolism: 31, 27
- Phenylalanine, tyrosine and tryptophan biosynthesis: 27, 17
- Aminoacyl-tRNA biosynthesis: 26, 30
- Valine, leucine and isoleucine biosynthesis: 23, 12
- Glycolysis / Gluconeogenesis: 22, 24
- Pyruvate metabolism: 20, 23
- Citrate cycle (TCA cycle): 18, 20
- Arginine and proline metabolism: 18, 15
- Glycine, serine and threonine metabolism: 16, 16
- Cysteine and methionine metabolism: 16, 10
- Reactions with no subsystem: 15, 52
- Alanine, aspartate and glutamate metabolism: 15, 14
- Carbon fixation pathways in prokaryotes: 13, 27
- Lysine biosynthesis: 13, 11
- Carbon fixation in photosynthetic organisms: 12, 8
- Pentose phosphate pathway: 12, 10
- Valine, leucine and isoleucine degradation: 12, 12
- Nicotinate and nicotinamide metabolism: 12, 7
- Fructose and mannose metabolism: 11, 7
- Pantothenate and CoA biosynthesis: 11, 10
- Amino sugar and nucleotide sugar metabolism: 10, 6
- Terpenoid backbone biosynthesis: 10, 7
- Histidine metabolism: 9, 9
- Selenocompound metabolism: 8, 7
- Riboflavin metabolism: 8, 6
- One carbon pool by folate: 7, 5
- Butanoate metabolism: 6, 12
- Glyoxylate and dicarboxylate metabolism: 6, 6
- Thiamine metabolism: 6, 6
- Ubiquinone and other terpenoid-quinone biosynthesis: 5, 3
- Nitrogen metabolism: 5, 3
- C5-Branched dibasic acid metabolism: 5, 10
- Tyrosine metabolism: 5, 2
- Inositol phosphate metabolism: 4, 2
- Propanoate metabolism: 4, 7
- Isoquinoline alkaloid biosynthesis: 4, 2
- Phenylalanine metabolism: 4, 1
- Peptidoglycan biosynthesis: 4, 5
- Cyanoamino acid metabolism: 3, 2
- Glycerophospholipid metabolism: 3, 2
- Glutathione metabolism: 3, 1
- Glucosinolate biosynthesis: 3, 1
- D-Glutamine and D-glutamate metabolism: 3, 4
- Galactose metabolism: 2, 2
- Starch and sucrose metabolism: 2, 2
- Fatty acid degradation: 2, 1
- Synthesis and degradation of ketone bodies: 2, 2
- Tropane, piperidine and pyridine alkaloid biosynthesis: 2, 1
- Streptomycin biosynthesis: 2, 2
- Vitamin B6 metabolism: 2, 3
- Folate biosynthesis: 2, 3
- Fatty acid elongation: 1, 1
- Lysine degradation: 1, 1
- Benzoate degradation: 1, 1
- Tryptophan metabolism: 1, 1
- beta-Alanine metabolism: 1, 1
- Betalain biosynthesis: 1, 1
- Novobiocin biosynthesis: 1, 1
- Benzoxazinoid biosynthesis: 1, 1
- Nitrotoluene degradation: 1, 5
- Biotin metabolism: 1, 1
- N-Glycan biosynthesis: 1, 1
- Chloroalkane and chloroalkene degradation: 1, 1

Biomass reaction BIOMASS_REACTION: glycine + L-tyrosine zwitterion + L-aspartate(1-) + L-lysinium(1+) + L-threonine zwitterion + L-isoleucine zwitterion + L-leucine zwitterion + L-valine zwitterion + L-argininium(1+) + L-asparagine zwitterion + glutamate(1-) + L-glutamine zwitterion + L-proline + L-histidine zwitterion + L-alanine zwitterion + L-serine + L-cysteine zwitterion + L-methionine zwitterion + L-phenylalanine + L-tryptophan zwitterion + AMP + GMP(3-) + CMP + UMP(2-) + dAMP + dGMP(2-) + dCMP(2-) + dTMP + glycogen + ATP => ADP + phosphate + biomass